Organism: Cysteiniphilum litorale. Proteins placed by automatic annotation (unreviewed entries).

Member: 3-deoxy-8-phosphooctulonate synthase (EC 2.5.1.55). Genes: kdsA (GCM10010995_20900, A0A8J2Z5Q7)
  D-arabinose 5-phosphate + phosphoenolpyruvate + H2O = 3-deoxy-alpha-D-manno-2-octulosonate-8-phosphate + phosphate [RHEA:14053]

Pathway: lipopolysaccharide biosynthesis (bacterial outer membrane biogenesis) in Cysteiniphilum litorale.
